Pathway: Terpenoid backbone biosynthesis - Pantoea alfalfae
KEGG pathway palf00900
Organism: Pantoea alfalfae (Prokaryotes > Bacteria > Enterobacteria > Pantoea)
The steps and any description are KEGG's general ones. This genome's genes are matched to them by orthology.
Class: Metabolism > Metabolism of terpenoids and polyketides

Terpenoids, also known as isoprenoids, are a large class of natural products consisting of isoprene (C5) units. There are two biosynthetic pathways, the mevalonate pathway and the non-mevalonate pathway or the MEP/DOXP pathway, for the terpenoid building blocks: isopentenyl diphosphate (IPP) and dimethylallyl diphosphate (DMAPP). The action of prenyltransferases then generates higher-order building blocks: geranyl diphosphate (GPP), farsenyl diphosphate (FPP), and geranylgeranyl diphosphate (GGPP), which are the precursors of monoterpenoids (C10), sesquiterpenoids (C15), and diterpenoids (C20), respectively. Condensation of these building blocks gives rise to the precursors of sterols (C30) and carotenoids (C40). The MEP/DOXP pathway is absent in higher animals and fungi, but in green plants the MEP/DOXP and mevalonate pathways co-exist in separate cellular compartments. The MEP/DOXP pathway, operating in the plastids, is responsible for the formation of essential oil monoterpenes and linalyl acetate, some sesquiterpenes, diterpenes, and carotenoids and phytol. The mevalonate pathway, operating in the cytosol, gives rise to triterpenes, sterols, and most sesquiterpenes.

C5 isoprenoid biosynthesis, non-mevalonate pathway (module M00096, complete in this genome)
(1) D-Glyceraldehyde 3-phosphate + Pyruvate <=> 1-Deoxy-D-xylulose 5-phosphate. Pyruvate + D-Glyceraldehyde 3-phosphate <=> 1-Deoxy-D-xylulose 5-phosphate + CO2 (R05636, EC 2.2.1.7). Catalysed by 1-deoxy-D-xylulose-5-phosphate synthase: dxs (K6R05_14395).
(2) 1-Deoxy-D-xylulose 5-phosphate => 2-C-Methyl-D-erythritol 4-phosphate. 2-C-Methyl-D-erythritol 4-phosphate + NADP+ <=> 1-Deoxy-D-xylulose 5-phosphate + NADPH + H+ (R05688, EC 1.1.1.267). Catalysed by 1-deoxy-D-xylulose-5-phosphate reductoisomerase: ispC (K6R05_15155).
(3) 2-C-Methyl-D-erythritol 4-phosphate => 4-(Cytidine 5'-diphospho)-2-C-methyl-D-erythritol. 2-C-Methyl-D-erythritol 4-phosphate + CTP <=> 4-(Cytidine 5'-diphospho)-2-C-methyl-D-erythritol + Diphosphate (R05633, EC 2.7.7.60). Catalysed by 2-C-methyl-D-erythritol 4-phosphate cytidylyltransferase: ispD (K6R05_04225).
(4) 4-(Cytidine 5'-diphospho)-2-C-methyl-D-erythritol => 2-Phospho-4-(cytidine 5'-diphospho)-2-C-methyl-D-erythritol. 4-(Cytidine 5'-diphospho)-2-C-methyl-D-erythritol + ATP <=> 2-Phospho-4-(cytidine 5'-diphospho)-2-C-methyl-D-erythritol + ADP (R05634, EC 2.7.1.148). Catalysed by 4-diphosphocytidyl-2-C-methyl-D-erythritol kinase: ispE (K6R05_10945).
(5) 2-Phospho-4-(cytidine 5'-diphospho)-2-C-methyl-D-erythritol => 2-C-Methyl-D-erythritol 2,4-cyclodiphosphate. 2-Phospho-4-(cytidine 5'-diphospho)-2-C-methyl-D-erythritol <=> 2-C-Methyl-D-erythritol 2,4-cyclodiphosphate + CMP (R05637, EC 4.6.1.12). Catalysed by 2-C-methyl-D-erythritol 2,4-cyclodiphosphate synthase: ispF (K6R05_04230).
(6) 2-C-Methyl-D-erythritol 2,4-cyclodiphosphate => 1-Hydroxy-2-methyl-2-butenyl 4-diphosphate. 2-C-Methyl-D-erythritol 2,4-cyclodiphosphate + 2 Reduced ferredoxin <=> 1-Hydroxy-2-methyl-2-butenyl 4-diphosphate + H2O + 2 Oxidized ferredoxin (R08689, EC 1.17.7.1). Catalysed by (E)-4-hydroxy-3-methylbut-2-enyl-diphosphate synthase: ispG (K6R05_05140). Alternatively: 1-Hydroxy-2-methyl-2-butenyl 4-diphosphate + H2O + Oxidized flavodoxin <=> 2-C-Methyl-D-erythritol 2,4-cyclodiphosphate + Reduced flavodoxin (R10859, EC 1.17.7.3). Catalysed by (E)-4-hydroxy-3-methylbut-2-enyl-diphosphate synthase: ispG.
(7) 1-Hydroxy-2-methyl-2-butenyl 4-diphosphate => Isopentenyl diphosphate. 1-Hydroxy-2-methyl-2-butenyl 4-diphosphate + 2 Reduced ferredoxin + 2 H+ <=> Isopentenyl diphosphate + 2 Oxidized ferredoxin + H2O (R05884, EC 1.17.7.4). Catalysed by 4-hydroxy-3-methylbut-2-en-1-yl diphosphate reductase: ispH (K6R05_15770).
(8) Isopentenyl diphosphate <=> Dimethylallyl diphosphate (R01123, EC 5.3.3.2). Catalysed by isopentenyl-diphosphate Delta-isomerase: idi (K6R05_13045).

C10-C20 isoprenoid biosynthesis, bacteria (module M00364, complete in this genome)
(1) Dimethylallyl diphosphate + Isopentenyl diphosphate => Geranyl diphosphate. Dimethylallyl diphosphate + Isopentenyl diphosphate <=> Diphosphate + Geranyl diphosphate (R01658, EC 2.5.1.1). Catalysed by farnesyl diphosphate synthase: ispA (K6R05_14390); geranylgeranyl diphosphate synthase, type II: K6R05_21440.
(2) Geranyl diphosphate + Isopentenyl diphosphate => trans,trans-Farnesyl diphosphate. Geranyl diphosphate + Isopentenyl diphosphate <=> Diphosphate + trans,trans-Farnesyl diphosphate (R02003, EC 2.5.1.10). Catalysed by farnesyl diphosphate synthase: ispA; geranylgeranyl diphosphate synthase, type II: K6R05_21440.
(3) trans,trans-Farnesyl diphosphate + Isopentenyl diphosphate => Geranylgeranyl diphosphate. trans,trans-Farnesyl diphosphate + Isopentenyl diphosphate <=> Diphosphate + Geranylgeranyl diphosphate (R02061, EC 2.5.1.29). Catalysed by geranylgeranyl diphosphate synthase, type II: K6R05_21440.

Further reactions
* trans-Anhydromevalonate 5-phosphate => Isopentenyl phosphate. trans-Anhydromevalonate 5-phosphate <=> Isopentenyl phosphate + CO2 (R12895, EC 4.1.1.126). Catalysed by flavin prenyltransferase: K6R05_05960.
* 1-Hydroxy-2-methyl-2-butenyl 4-diphosphate => Dimethylallyl diphosphate. Dimethylallyl diphosphate + 2 Oxidized ferredoxin + H2O <=> 1-Hydroxy-2-methyl-2-butenyl 4-diphosphate + 2 Reduced ferredoxin + 2 H+ (R08210, EC 1.17.7.4). Catalysed by 4-hydroxy-3-methylbut-2-en-1-yl diphosphate reductase: ispH.
* trans,trans-Farnesyl diphosphate => di-trans,poly-cis-Undecaprenyl diphosphate. trans,trans-Farnesyl diphosphate + 8 Isopentenyl diphosphate <=> di-trans,poly-cis-Undecaprenyl diphosphate + 8 Diphosphate (R06447, EC 2.5.1.31). Catalysed by undecaprenyl diphosphate synthase: ispU (K6R05_15150).
* trans,trans-Farnesyl diphosphate => all-trans-Octaprenyl diphosphate. trans,trans-Farnesyl diphosphate + 5 Isopentenyl diphosphate <=> all-trans-Octaprenyl diphosphate + 5 Diphosphate (R09248, EC 2.5.1.90). Catalysed by octaprenyl-diphosphate synthase: ispB (K6R05_16705).

Modules complete in this genome
* C10-C20 isoprenoid biosynthesis, bacteria (M00364)
* C5 isoprenoid biosynthesis, non-mevalonate pathway (M00096)
